Organism: Halalkalibacterium halodurans C-125. Proteins placed by automatic annotation (unreviewed entries).

Member: ribonucleoside-diphosphate reductase (EC 1.17.4.1). Genes: nrdA (Q9KFH8)
  a 2'-deoxyribonucleoside 5'-diphosphate + [thioredoxin]-disulfide + H2O = a ribonucleoside 5'-diphosphate + [thioredoxin]-dithiol [RHEA:23252]

Pathway: DNA replication (genetic information processing) in Halalkalibacterium halodurans C-125.
